Thiamine diphosphate biosynthesis in Actinacidiphila guanduensis

Class: Cofactor biosynthesis. Proteins placed by automatic annotation (unreviewed entries).

Sub-pathway: 4-amino-2-methyl-5-diphosphomethylpyrimidine from 5-amino-1-(5-phospho-D-ribosyl)imidazole
Step 2 of 3: hydroxymethylpyrimidine kinase (EC 2.7.1.49); phosphooxymethylpyrimidine kinase (EC 2.7.4.7). Genes: SAMN05216259_11620 (A0A1H0PGH8)
  4-amino-5-hydroxymethyl-2-methylpyrimidine + ATP = 4-amino-2-methyl-5-(phosphooxymethyl)pyrimidine + ADP + H(+) [RHEA:23096]
  4-amino-2-methyl-5-(phosphooxymethyl)pyrimidine + ATP = 4-amino-2-methyl-5-(diphosphooxymethyl)pyrimidine + ADP [RHEA:19893]

Sub-pathway: thiamine phosphate from 4-amino-2-methyl-5-diphosphomethylpyrimidine and 4-methyl-5-(2-phosphoethyl)-thiazole
Step 1 of 1: thiamine phosphate synthase (EC 2.5.1.3). Genes: thiE (SAMN05216259_105268, A0A1H0DLF8)
  2-[(2R,5Z)-2-carboxy-4-methylthiazol-5(2H)-ylidene]ethyl phosphate + 4-amino-2-methyl-5-(diphosphooxymethyl)pyrimidine + 2 H(+) = thiamine phosphate + CO2 + diphosphate [RHEA:47844]
  2-(2-carboxy-4-methylthiazol-5-yl)ethyl phosphate + 4-amino-2-methyl-5-(diphosphooxymethyl)pyrimidine + 2 H(+) = thiamine phosphate + CO2 + diphosphate [RHEA:47848]
  4-methyl-5-(2-phosphooxyethyl)-thiazole + 4-amino-2-methyl-5-(diphosphooxymethyl)pyrimidine + H(+) = thiamine phosphate + diphosphate [RHEA:22328]

Sub-pathway: thiamine diphosphate from thiamine phosphate
Step 1 of 1: thiamine-phosphate kinase (EC 2.7.4.16). Genes: thiL (SAMN05216259_11619, A0A1H0PG54)
  thiamine phosphate + ATP = thiamine diphosphate + ADP [RHEA:15913]

Not placed at a step:
Member: glycine oxidase (EC 1.4.3.19). Genes: SAMN05216259_105264 (A0A1H0DLC4)
  glycine + O2 + H2O = glyoxylate + H2O2 + NH4(+) [RHEA:11532]
Member: phosphomethylpyrimidine synthase (EC 4.1.99.17). Genes: thiC (SAMN05216259_102211, A0A1G9XN29)
  5-amino-1-(5-phospho-beta-D-ribosyl)imidazole + S-adenosyl-L-methionine = 4-amino-2-methyl-5-(phosphooxymethyl)pyrimidine + CO + 5'-deoxyadenosine + formate + L-methionine + 3 H(+) [RHEA:24840]
Member: thiazole synthase (EC 2.8.1.10). Genes: thiG (SAMN05216259_105262, A0A1H0DL95)
  [ThiS sulfur-carrier protein]-C-terminal-Gly-aminoethanethioate + 2-iminoacetate + 1-deoxy-D-xylulose 5-phosphate = [ThiS sulfur-carrier protein]-C-terminal Gly-Gly + 2-[(2R,5Z)-2-carboxy-4-methylthiazol-5(2H)-ylidene]ethyl phosphate + 2 H2O + H(+) [RHEA:26297]
